volatile benzenoid biosynthesis I (ester formation)

Organism: Zea mays CML322
Source: MaizeGDB_E2P2_CML322 E2P2 pathway table (computationally predicted pathway/genome database)

Identifier: PWY-4203
Pathway class: Volatile Benzenoid Biosynthesis
Evidence in the reference record: author statement, experimental
References: PMID 15326281, 12732318, 9489012, 14617060, 12226525

Summary (from the reference record of this pathway):
General information: A broad variety of volatile ester compounds have been found to constitute components of complex cocktails in numerous plants emitted to serve in both reproductive and vegetative processes. More than 1.000 low-molecular-weight organic compounds have been identified to date [PMID 15326281], most of them components of floral scents. The flower volatiles function as pollinator attractants but may also be involved in defense mechanism, such as airborne signals to attract natural predators of herbivores [PMID 12732318], to directly repel herbivores or to activate defense-related genes in neighboring plants or healthy tissue in infected plants. Methylbenzoate, methylsalicylate, benzylbenzoate and benzylacetate are found and investigated in floral scents of Clarkia breweri and Arabidopsis thaliana. Together with cinnamoic esters, terpenoids, fatty acid derivatives, C5-branched compounds, and various nitrogen and sulfur containing compounds [PMID 15326281] benzenoid esters form the core of physiologically active volatiles in plants. Certain volatiles such as methylsalicylate and methyl jasmonate (jasmonic acid biosynthesis) are also thought to be involved in cell-to-cell signaling. Special information: The acetyl CoA:acetyl alcohol acetyltransferase (BEAT) catalyzes the formation of benzylacetate in Clarkia breweri which represents 20 to 40% of the total scent output of this plant. Two other major volatiles benzylbenzoate and methylsalicylate account for 5% each of the scent [PMID 9489012]. In Arabidopsis thaliana the emission of methylsalicylate and methylbenzoate has been observed as a response to biotic and abiotic stress. The enzyme(s) catalyzing those reactions SAMT (salicylic acid methyltransferase) and BAMT (benzoic acid methyltransferase) - together with the THeobromine synthase termed as SABATH family - represent a structural related group with no significant sequence similarity to other methyltransferases. The Arabidopsis thaliana gene AtBSMT1 and its ortholog in Arabidopsis lyrata (AlBSMT1) can use both substrates (salicylic acid, benzoic acid) but express different substrate affinities [PMID 14617060]. Benzoyl-coenzyme A (CoA):benzyl alcohol benzoyl transferase (BEBT) identified from Clarkia breweri catalyzes the formation of benzylbenzoate (a major volatile) with a broader substrate specificity towards other alcohols and acetyl CoAs. Interestingly, the most similar protein to BEBT found in Arabidopsis does not accept benzoyl CoA but catalyzes the formation of cis-3-hexen-1-yl acetate, another green-leaf volatile using acetyl CoA as substrate [PMID 12226525].

Reactions in order:
1. benzyl alcohol + acetyl-CoA => benzyl acetate + coenzyme A (EC 2.3.1.224; RXN-6762)
   no enzyme is linked to this step in the database
2. benzyl alcohol + benzoyl-CoA => benzyl benzoate + coenzyme A (EC 2.3.1.196; RXN-6724)
   enzyme: benzyl alcohol O-benzoyltransferase, encoded by Zm00025ab026570, Zm00025ab027000, Zm00025ab027030, Zm00025ab046060, Zm00025ab091710, Zm00025ab116460, Zm00025ab173180, Zm00025ab182610, Zm00025ab236290, Zm00025ab288270, Zm00025ab393790, Zm00025ab401900, Zm00025ab401920
3. S-adenosyl-L-methionine + salicylate => methylsalicylate + S-adenosyl-L-homocysteine (EC 2.1.1.274; RXN-6723)
   enzyme: salicylate carboxymethyltransferase, encoded by Zm00025ab126410, Zm00025ab161470
4. S-adenosyl-L-methionine + benzoate => methyl benzoate + S-adenosyl-L-homocysteine (EC 2.1.1.273; RXN-6722)
   enzyme: benzoate O-methyltransferase, encoded by Zm00025ab240570, Zm00025ab240600

Genes (17): Zm00025ab026570, Zm00025ab027000, Zm00025ab027030, Zm00025ab046060, Zm00025ab091710, Zm00025ab116460, Zm00025ab173180, Zm00025ab182610, Zm00025ab236290, Zm00025ab288270, Zm00025ab393790, Zm00025ab401900, Zm00025ab401920, Zm00025ab126410, Zm00025ab161470, Zm00025ab240570, Zm00025ab240600
